MapMan bin: Amino acid metabolism > amino acid degradation > proline > proline dehydrogenase
Species: Oryza sativa Japonica Group
Database: MapMan bin assignment (MapMan store resource 541)
Identifier: 4.6.3.1
Parent bin: Amino acid metabolism > amino acid degradation > proline

Genes assigned to this bin (1):
- LOC4349318 (proline dehydrogenase 2, mitochondrial)
